salvianin biosynthesis

Organism: Spirodela polyrhiza
Source: SpirodelaCyc enzyme list, placed on PMN pathways by enzyme name (computationally predicted pathway/genome database)

Identifier: PWY-5268
Pathway class: Anthocyanin Biosynthesis
Part of: superpathway of anthocyanin biosynthesis (from pelargonidin 3-O-glucoside)
Linked pathways: pelargonidin-3-O-β-D-glucoside -> anthocyanin biosynthesis
Evidence in the reference record: computational

Summary (from the reference record of this pathway):
General background: Polyacylated anthocyanins are widespread among flowering plants as exemplified by salvianin (this pathway) and malonylshisonin (shisonin biosynthesis) found in Labiatae and cyanidin 3-O-(3'',6''-O-dimalonyl-β-glucopyranoside) detected in the Asteraceae. Salvianin, the predominant anthocyanin causing the scarlet flower coloration of Salvia splendens has two malonyl groups linked to the 4" and 6"-hydroxyl groups of the 5-glucosyl moiety [PMID 11809447]. Its biosynthesis represents a species-specific variety of the decoration of pelargonin (compare pelargonidin conjugates biosynthesis) that involves glucosylation and aromatic and aliphatic acylation to increase stability, solubility and color variation of the chromophoric anthocyanins [PMID 10066805] [PMID 10845463]. The varying flower coloration of Salvia has been investigated and found to be dependent on the distribution of anthocyanins, more precisely the backbone compounds that formed those anthocyanins. Red to pink-coloured flowers contained pelargonidin derived anthocyanins whereas blue and violet flowers were composed of delphinidin and cyanidin building blocks, respectively [PMID 11809447]. About the pathway: Pelargonidin 3-O-β-D-glucoside represents the starting compound that is stepwise converted into bisdemalonylsalvianin, the precursor for the aliphatic acylation with malonyl-CoA. Those reactions involve 5-O-glucosylation [PMID 10066805] and 3-aromatic acylation with caffeic acid [PMID 10845463] which may proceed via two parallel pathway branches. The exact metabolic succession is not known and possibly will depend on the species involved. Bisdemalonylsalvianin is further malonylated twice on its 5-O-glucosidic moiety which is carried out by two different regio-specific malonyltransferases [PMID 11598135] [PMID 15165190]. Both acyltransferases belong to the BAHD group [PMID 16616872] that constitutes a large family of acyl CoA-utilizing enzymes of high catalytic versatility which often includes numerous homologs of unknown biochemical functions [PMID 10712525]. Although acetyltransferases show low similarities with each other they possess highly conserved sequences indicating the evolvement from a common ancestral gene [PMID 9681034]. The reaction mechanism of the first enzyme, i.e. malonyl-CoA: anthocyanin 5-O-glucoside-6'''-O-malonyltransferase (Ss5MaT1) producing monodemalonylsalvianin has been studied in detail revealing a ternary complex mechanism where both substrates and the enzyme must form a complex before catalysis can take place [PMID 12578391]. The second malonylation forming salvianin is catalyzed by malonyl CoA: anthocyanin 5-O-glucoside-4'''-O-malonyltransferase (Ss5MaT2), an enzyme that despite its close substrate similarity evolved from a different branch of the BAHD family [PMID 15165190]. This enzyme is more related to acetyl-CoA:benzylalcohol acetyltransferase (BEAT) and thus differs from Ss5MaT1 associated with the anthocyanin acyltransferase (AAT) family.

Reaction steps:
1. pelargonidin-3-O-β-D-glucoside + UDP-α-D-glucose => pelargonidin-3,5-di-O-β-D-glucoside + UDP (EC 2.4.1; RXN-7828)
   no enzyme is linked to this step in the database
2. pelargonidin-3-O-β-D-glucoside + (E)-caffeoyl-CoA => pelargonidin 3-O-β-D-caffeoylglucoside + pelargonidin 3-O-β-D-caffeoylglucoside + coenzyme A (EC 2.3.1; RXN-7997)
   enzyme: pelargonidin 3-O-glucoside 6''-O-caffeoyltransferase, encoded by SPIPO19G0022200
3. UDP-α-D-glucose + pelargonidin 3-O-β-D-caffeoylglucoside => bisdemalonylsalvianin + UDP (EC 2.4.1; RXN-8140)
   no enzyme is linked to this step in the database
4. pelargonidin-3,5-di-O-β-D-glucoside + (E)-caffeoyl-CoA => bisdemalonylsalvianin + coenzyme A (EC 2.3.1; RXN-8138)
   enzyme: caffeoyl-CoA:pelargonidin-3,5-diglucoside-6''-O-acyltransferase, encoded by SPIPO19G0022200
   follows step 1
5. bisdemalonylsalvianin + malonyl-CoA => coenzyme A + monodemalonylsalvianin (EC 2.3.1.172; 2.3.1.172-RXN)
   no enzyme is linked to this step in the database
   follows step 3
6. monodemalonylsalvianin + malonyl-CoA => salvianin + coenzyme A (EC 2.3.1.214; RXN-8139)
   no enzyme is linked to this step in the database

Genes (1): SPIPO19G0022200
